Organism: Trema andersonii. Proteins placed by automatic annotation (unreviewed entries).

Other members. Genes: PanWU01x14_331320 (A0A2P5AHM9), PanWU01x14_319580 (A0A2P5ALW3), PanWU01x14_309860 (A0A2P5AQG9), PanWU01x14_306100 (A0A2P5ARX1), PanWU01x14_291020 (A0A2P5AXI7), PanWU01x14_283320 (A0A2P5B0F3), PanWU01x14_283340 (A0A2P5B0H0), PanWU01x14_266950 (A0A2P5B6P4), PanWU01x14_253930 (A0A2P5BBA4), PanWU01x14_244220 (A0A2P5BF96), PanWU01x14_237980 (A0A2P5BHJ4), PanWU01x14_226600 (A0A2P5BMN9), PanWU01x14_167500 (A0A2P5CBF1), PanWU01x14_128210 (A0A2P5CS09), PanWU01x14_104920 (A0A2P5D1I5), PanWU01x14_039300 (A0A2P5DQV8), PanWU01x14_039310 (A0A2P5DQW7)

Pathway: glycosylphosphatidylinositol-anchor biosynthesis (glycolipid biosynthesis) in Trema andersonii.
